Organism: Paracoccidioides lutzii. Proteins placed by automatic annotation (unreviewed entries).

Sub-pathway: GMP from XMP (L-Gln route)
Step 1 of 1: GMP synthase (glutamine-hydrolyzing) (EC 6.3.5.2). Genes: PAAG_08797 (C1HDF6)
  XMP + L-glutamine + ATP + H2O = GMP + L-glutamate + AMP + diphosphate + 2 H(+) [RHEA:11680]

Pathway: GMP biosynthesis (purine metabolism) in Paracoccidioides lutzii.
